Regulon: Do021529.1 targets
Species: Dichanthelium oligosanthes
Database: PlantRegMap
Method: promoter motif matches that lie in conserved elements or pass the FunTFBS conservation filter

Targets with a functional binding site (FunTFBS) (12):
Do009059.1, Do021529.1, Do008566.1, Do023328.1, Do013573.1, Do021552.1, Do006471.1, Do023391.1, Do027033.1, Do012766.1, Do003995.1, Do016468.1

Targets with a motif in a conserved element (39):
Do000548.1, Do001286.1, Do002585.1, Do004089.1, Do005180.1, Do005278.1, Do005867.1, Do006279.1, Do006948.1, Do007888.1, Do008125.1, Do008834.1, Do009395.1, Do010170.1, Do010370.1, Do010892.1, Do012218.1, Do013121.1, Do014652.1, Do014788.1, Do015029.1, Do015266.1, Do015672.1, Do016043.1, Do016113.1,
Do017570.1, Do017678.1, Do018150.1, Do019631.1, Do020669.1, Do020990.1, Do021969.1, Do022028.1, Do022513.1, Do022966.1, Do023005.1, Do024117.1, Do025080.1, Do029564.1
